Organism: Vanilla planifolia
Source: MapMan bin assignment (PLAZA 5.0)

Genes assigned to this bin (1):
- HPP92_019532

MapMan bin: Cytoskeleton organisation > microtubular network > microtubule Tubulin heterodimer formation > gamma-Tubulin Ring Complex (gamma-TuRC) > component GCP6
Identifier: 20.1.2.1.6
Parent bin: Cytoskeleton organisation > microtubular network > microtubule Tubulin heterodimer formation > gamma-Tubulin Ring Complex (gamma-TuRC)
